A KEGG organism pathway
Organism: Acidiphilium multivorum (Prokaryotes > Bacteria > Alphaproteobacteria > Acidiphilium)
Derived from the reference map by orthology, which does not show that the pathway is active here.
Only part of this genome's gene assignments is listed here.

Reaction sequence 1:
(1) CO2 + D-Ribulose 1,5-bisphosphate => 3-Phospho-D-glycerate. D-Ribulose 1,5-bisphosphate + CO2 + H2O <=> 2 3-Phospho-D-glycerate (R00024, EC 4.1.1.39). Catalysed by ribulose-bisphosphate carboxylase large chain: cbbL (ACMV_10890); ribulose-bisphosphate carboxylase small chain: cbbS (ACMV_10880).
(2) 3-Phospho-D-glycerate => 3-Phospho-D-glyceroyl phosphate. ATP + 3-Phospho-D-glycerate <=> ADP + 3-Phospho-D-glyceroyl phosphate (R01512, EC 2.7.2.3). Catalysed by phosphoglycerate kinase: pgk (ACMV_12630).
(3) 3-Phospho-D-glyceroyl phosphate => D-Glyceraldehyde 3-phosphate. D-Glyceraldehyde 3-phosphate + Orthophosphate + NAD+ <=> 3-Phospho-D-glyceroyl phosphate + NADH + H+ (R01061, EC 1.2.1.12). Catalysed by glyceraldehyde 3-phosphate dehydrogenase (phosphorylating): gap (ACMV_12620).
(4) D-Glyceraldehyde 3-phosphate <=> Glycerone phosphate (R01015, EC 5.3.1.1). Catalysed by triosephosphate isomerase (TIM): tpiA (ACMV_12770).
(5) D-Glyceraldehyde 3-phosphate + Glycerone phosphate => D-Fructose 1,6-bisphosphate. D-Fructose 1,6-bisphosphate <=> Glycerone phosphate + D-Glyceraldehyde 3-phosphate (R01068, EC 4.1.2.13). Catalysed by fructose-bisphosphate aldolase, class II: cbbA (ACMV_10900); fructose-bisphosphate aldolase, class I: fbaB (ACMV_04710).
(6) D-Fructose 1,6-bisphosphate => D-Fructose 6-phosphate. D-Fructose 1,6-bisphosphate + H2O <=> D-Fructose 6-phosphate + Orthophosphate (R00762, EC 3.1.3.11). Catalysed by fructose-1,6-bisphosphatase I: fbp (ACMV_10920); fructose-1,6-bisphosphatase II / sedoheptulose-1,7-bisphosphatase: glpX (ACMV_13430).
(7) D-Fructose 6-phosphate + D-Glyceraldehyde 3-phosphate <=> D-Erythrose 4-phosphate + D-Xylulose 5-phosphate (R01067, EC 2.2.1.1). Catalysed by transketolase: ACMV_11540, ACMV_11550, tkt (ACMV_12610).
(8) D-Erythrose 4-phosphate + Glycerone phosphate => Sedoheptulose 1,7-bisphosphate. Sedoheptulose 1,7-bisphosphate <=> Glycerone phosphate + D-Erythrose 4-phosphate (R01829, EC 4.1.2.13). Catalysed by fructose-bisphosphate aldolase, class II: cbbA; fructose-bisphosphate aldolase, class I: fbaB.
(9) From the product of step 7: D-Erythrose 4-phosphate + D-Fructose 6-phosphate => Sedoheptulose 7-phosphate + D-Glyceraldehyde 3-phosphate. Sedoheptulose 7-phosphate + D-Glyceraldehyde 3-phosphate <=> D-Erythrose 4-phosphate + D-Fructose 6-phosphate (R08575, EC 2.2.1.2). Catalysed by transaldolase / glucose-6-phosphate isomerase: tal_pgi (ACMV_13170).
(10) From the product of step 8: Sedoheptulose 1,7-bisphosphate => Sedoheptulose 7-phosphate. Sedoheptulose 1,7-bisphosphate + H2O <=> Sedoheptulose 7-phosphate + Orthophosphate (R01845, EC 3.1.3.11, 3.1.3.37). Catalysed by fructose-1,6-bisphosphatase II / sedoheptulose-1,7-bisphosphatase: glpX.
(11) Sedoheptulose 7-phosphate + D-Glyceraldehyde 3-phosphate <=> D-Ribose 5-phosphate + D-Xylulose 5-phosphate (R01641, EC 2.2.1.1). Catalysed by transketolase: ACMV_11540, ACMV_11550, tkt.
(12) D-Ribose 5-phosphate <=> D-Ribulose 5-phosphate (R01056, EC 5.3.1.6). Catalysed by ribose 5-phosphate isomerase A: rpiA (ACMV_13120); ribose 5-phosphate isomerase B: rpiB (ACMV_23690).
(13) From the product of step 11: D-Xylulose 5-phosphate => D-Ribulose 5-phosphate. D-Ribulose 5-phosphate <=> D-Xylulose 5-phosphate (R01529, EC 5.1.3.1). Catalysed by ribulose-phosphate 3-epimerase: rpe (ACMV_00220), rpe (ACMV_10860).
(14) D-Ribulose 5-phosphate => D-Ribulose 1,5-bisphosphate. ATP + D-Ribulose 5-phosphate <=> ADP + D-Ribulose 1,5-bisphosphate (R01523, EC 2.7.1.19). Catalysed by phosphoribulokinase: cbbP (ACMV_10910).

Further reactions:
* Oxaloacetate => (S)-Malate. (S)-Malate + NAD+ <=> Oxaloacetate + NADH + H+ (R00342, EC 1.1.1.37). Catalysed by malate dehydrogenase: mdh (ACMV_34090).
* Pyruvate => Phosphoenolpyruvate. ATP + Pyruvate + Orthophosphate <=> AMP + Phosphoenolpyruvate + Diphosphate (R00206, EC 2.7.9.1). Catalysed by pyruvate, orthophosphate dikinase: ppdK (ACMV_24320).
* Oxaloacetate => Phosphoenolpyruvate. ATP + Oxaloacetate <=> ADP + Phosphoenolpyruvate + CO2 (R00341, EC 4.1.1.49). Catalysed by phosphoenolpyruvate carboxykinase (ATP): pckA (ACMV_21280).

The pathway described above: Carbon fixation in photosynthetic organisms - Acidiphilium multivorum
KEGG pathway amv00710
Class: Metabolism > Energy metabolism

Modules complete in this genome:
* Reductive pentose phosphate cycle (Calvin cycle) (M00165)
* CAM (Crassulacean acid metabolism), light (M00169)
